Organism: Hymenobacter rubripertinctus. Proteins placed by automatic annotation (unreviewed entries).

Sub-pathway: S-adenosyl-L-methionine from L-methionine
Step 1 of 1: methionine adenosyltransferase (EC 2.5.1.6). Genes: metK (D0T11_01000, A0A418R9Z8)
  L-methionine + ATP + H2O = S-adenosyl-L-methionine + phosphate + diphosphate [RHEA:21080]

Pathway: S-adenosyl-L-methionine biosynthesis (amino-acid biosynthesis) in Hymenobacter rubripertinctus.
